A KEGG organism pathway
Organism: Kribbella qitaiheensis (Prokaryotes > Bacteria > Actinomycetota > Kribbella)
The steps and any description are KEGG's general ones. This genome's genes are matched to them by orthology.

## Genes
  F1D05_31480: Rne/Rng family ribonuclease [K08300; EC 3.1.26.12]
  F1D05_12720: phosphopyruvate hydratase [K01689; EC 4.2.1.11]
  F1D05_35195: polyribonucleotide nucleotidyltransferase [K00962; EC 2.7.7.8]
  F1D05_03750: ATP-dependent DNA helicase RecQ [K03654; EC 5.6.2.4]
  recQ (F1D05_35015): DNA helicase RecQ [K03654; EC 5.6.2.4]
  rny (F1D05_35465): ribonuclease Y [K18682; EC 3.1.-.-]
  F1D05_03045: ribonuclease J [K12574; EC 3.1.-.-]
  F1D05_35325: ribonuclease J [K12574; EC 3.1.-.-]
  dnaK (F1D05_18655): molecular chaperone DnaK [K04043]
  F1D05_31020: Hsp70 family protein [K04043]
  groL (F1D05_01925): chaperonin GroEL [K04077; EC 5.6.1.7]
  groL (F1D05_14615): chaperonin GroEL [K04077; EC 5.6.1.7]
  groL (F1D05_14790): chaperonin GroEL [K04077; EC 5.6.1.7]
  groEL (F1D05_25465): chaperonin GroEL [K04077; EC 5.6.1.7]

Name of this pathway: RNA degradation - Kribbella qitaiheensis
KEGG pathway kqi03018
Class: Genetic Information Processing > Folding, sorting and degradation

The correct processing, quality control and turnover of cellular RNA molecules are critical to many aspects in the expression of genetic information. In eukaryotes, two major pathways of mRNA decay exist and both pathways are initiated by poly(A) shortening of the mRNA. In the 5' to 3' pathway, this is followed by decapping which then permits the 5' to 3' exonucleolytic degradation of transcripts. In the 3' to 5' pathway, the exosome, a large multisubunit complex, plays a key role. The exosome exists in archaeal cells, too. In bacteria, endoribonuclease E, a key enzyme involved in RNA decay and processing, organizes a protein complex called degradosome. RNase E or R interacts with the phosphate-dependent exoribonuclease polynucleotide phosphorylase, DEAD-box helicases, and additional factors in the RNA-degrading complex.
